Pyrimidine degradation in Marixanthomonas SCSIO 43207

Genome GCF_019904255.1 (Bacteroidota); 5 of 7 orthologous groups present.

- SsuD, Pyrimidine monooxygenase RutA (COG2141; EC 1.14.99.46): INR76_RS10780 (WP_223107977.1, 336 aa)
- RidA, Enamine deaminase RidA (COG0251; EC 3.5.99.10): INR76_RS00115 (WP_255592716.1, 191 aa), INR76_RS01205 (WP_223108819.1, 141 aa), INR76_RS07920 (WP_223107373.1, 159 aa), INR76_RS11080 (WP_223108034.1, 126 aa)
- NfnB, Malonic semialdehyde reductase (COG0778; EC 1.1.1.298): INR76_RS05380 (WP_223109633.1, 185 aa), INR76_RS07560 (WP_223107306.1, 210 aa), INR76_RS11000 (WP_223108019.1, 196 aa), INR76_RS12585 (WP_223108305.1, 228 aa), INR76_RS12730 (WP_223108332.1, 211 aa)
- YdfG, 3-hydroxy acid dehydrogenase (COG4221; 1.1.1.298;EC 1.1.1.381): INR76_RS04370 (WP_223109964.1, 251 aa), INR76_RS07420 (WP_223107278.1, 251 aa), INR76_RS10470 (WP_223107907.1, 244 aa)
- RutF, NADH-flavin reductase (COG1853; EC 1.5.1.42): INR76_RS01155 (WP_223108805.1, 205 aa), INR76_RS05085 (WP_223109576.1, 297 aa)
Not found in this genome: PncA (COG1335), UraA (COG2233)
